Organism: Gelidibacter salicanalis. Proteins placed by automatic annotation (unreviewed entries).

Sub-pathway: protoheme from protoporphyrin-IX
Step 1 of 1: protoporphyrin ferrochelatase (EC 4.98.1.1); coproporphyrin ferrochelatase (EC 4.99.1.9). Genes: hemH (ES711_08405, A0A5C7AIV7)
  heme b + 2 H(+) = protoporphyrin IX + Fe(2+) [RHEA:22584]
  Fe-coproporphyrin III + 2 H(+) = coproporphyrin III + Fe(2+) [RHEA:49572]

Pathway: protoheme biosynthesis (porphyrin-containing compound metabolism) in Gelidibacter salicanalis.
